Thiamine metabolism in Holdemanella porci
Subsystem of 2652276.4 (emmamglass/ProbioticsAndWomensHealth), a genome-scale metabolic model of Holdemanella porci. It holds 9 reactions and 11 genes.
The model file names no subsystems; reactions are grouped by the subsystem or pathway that their identifiers have in BiGG, VMH, KEGG or MetaCyc, so a group may be only a fragment of its pathway.
Identifiers like bmet:BMMGA3_07545 are KEGG genes, often of other species, which seem to stand in for this genome's matching genes.

1. Hydroxyethylthiazole Kinase, EC 2.7.1.50
   4-Methyl-5--2-hydroxyethyl-thiazole + ATP ⇌ ADP + H+ + 4-Methyl-5--2-phosphoethyl-thiazole  (cytosol)
   Genes: bmet:BMMGA3_07545 or erb:A4V01_02140

2. Tmp-Ppase, EC 2.5.1.3
   4-Methyl-5--2-phosphoethyl-thiazole + 4-Amino-2-methyl-5-diphosphomethylpyrimidine + H+ ⇌ PPi + Thiamine phosphate  (cytosol)
   Genes: ciu:G4D55_00455

3. Rxnqt-4191.D, EC 3.1.3.-, 3.1.3.100, 3.1.3.2
   Thiamine phosphate + H2O → Thiamin + Phosphate + H+  (cytosol)
   Genes: wma:WM2015_1539 or psuu:Psuf_007680 or fro:AALO17_13180 or jpo:G7058_02130

4. Thiamine Pyrophosphokinase, EC 2.7.6.2
   ATP + Thiamin ⇌ AMP + TPP + H+  (cytosol)
   Genes: aarg:Aargi30884_10210

5. Thiamin Diphosphate Phosphohydrolase, EC 3.6.1.15
   TPP + H2O ⇌ Phosphate + H+ + Thiamine phosphate  (cytosol)
   Genes: wma:WM2015_1539 or psuu:Psuf_007680 or fro:AALO17_13180 or jpo:G7058_02130

6. ATP:thiamine phosphotransferase, EC 2.7.1.89
   ADP + Thiamine phosphate → ATP + Thiamin  (cytosol)
   Genes: part:PARC_a3252

7. Hydroxymethylpyrimidine Kinase (Phosphorylating), EC 2.7.1.49
   Toxopyrimidine + ATP ⇌ ADP + H+ + 4-Amino-5-phosphomethyl-2-methylpyrimidine  (cytosol)
   Genes: ruj:E5Z56_08060

8. Hydroxymethylpyrimidine Phosphokinase, EC 2.7.4.7
   4-Amino-5-phosphomethyl-2-methylpyrimidine + ATP ⇌ ADP + 4-Amino-2-methyl-5-diphosphomethylpyrimidine  (cytosol)
   Genes: ruj:E5Z56_08060

9. 1-Deoxy-D-Xylulose-5-Phosphate Synthase, EC 2.2.1.7
   Pyruvate + H+ + Glyceraldehyde3-phosphate → CO2 + 1-deoxy-D-xylulose5-phosphate  (cytosol)
   Genes: aarg:Aargi30884_05310